Organism: Macleaya cordata. Proteins placed by automatic annotation (unreviewed entries).

Other members. Genes: BVC80_1519g20 (A0A200PTI5), BVC80_8723g12 (A0A200Q8L2)

Pathway: sucrose metabolism (glycan biosynthesis) in Macleaya cordata.
